AGORA2 Collinsella intestinalis DSM 13280: Transport, extracellular
Organism: Collinsella intestinalis DSM 13280
96 reactions and 77 genes.

1. Acetaldehyde Reversible Transport
   Acetaldehyde [extracellular space] <=> Acetaldehyde [cytosol]

2. acetate transporter
   Acetate [extracellular space] <=> Acetate [cytosol]

3. Adenosylcobalamin transport via ABC system
   Adenosylcobalamin [extracellular space] + ATP [cytosol] + Water [cytosol] => Adenosylcobalamin [cytosol] + ADP [cytosol] + proton [cytosol] + hydrogenphosphate [cytosol]
   Genes: 521003.7.876_59.peg or 521003.7.878_58.peg

4. L-alanyl-L-aspartate transport via ABC system
   L-alanyl-L-aspartate [extracellular space] + ATP [cytosol] + Water [cytosol] => ADP [cytosol] + L-alanyl-L-aspartate [cytosol] + proton [cytosol] + hydrogenphosphate [cytosol]
   Genes: 521003.7.peg.1244 or (521003.7.peg.948 and 521003.7.peg.951 and 521003.7.peg.952)

5. L-alanyl-L-glutamine transport via ABC system
   L-alanyl-L-glutamine [extracellular space] + ATP [cytosol] + Water [cytosol] => ADP [cytosol] + L-alanyl-L-glutamine [cytosol] + proton [cytosol] + hydrogenphosphate [cytosol]
   Genes: 521003.7.peg.1244 or (521003.7.peg.948 and 521003.7.peg.951 and 521003.7.peg.952)

6. L-alanyl-L-glutamate transport via ABC system
   L-alanyl-L-glutamate [extracellular space] + ATP [cytosol] + Water [cytosol] => ADP [cytosol] + L-alanyl-L-glutamate [cytosol] + proton [cytosol] + hydrogenphosphate [cytosol]
   Genes: 521003.7.peg.1244 or (521003.7.peg.948 and 521003.7.peg.951 and 521003.7.peg.952)

7. L-alanylglycine transport via ABC system
   L-alanylglycine [extracellular space] + ATP [cytosol] + Water [cytosol] => ADP [cytosol] + L-alanylglycine [cytosol] + proton [cytosol] + hydrogenphosphate [cytosol]
   Genes: 521003.7.peg.1244 or (521003.7.peg.948 and 521003.7.peg.951 and 521003.7.peg.952)

8. L-alanyl-L-histidine transport via ABC system
   L-alanyl-L-histidine [extracellular space] + ATP [cytosol] + Water [cytosol] => ADP [cytosol] + L-alanyl-L-histidine [cytosol] + proton [cytosol] + hydrogenphosphate [cytosol]
   Genes: 521003.7.peg.1244 or (521003.7.peg.948 and 521003.7.peg.951 and 521003.7.peg.952)

9. L-alanyl-L-leucine transport via ABC system
   L-alanyl-L-leucine [extracellular space] + ATP [cytosol] + Water [cytosol] => ADP [cytosol] + L-alanyl-L-leucine [cytosol] + proton [cytosol] + hydrogenphosphate [cytosol]
   Genes: 521003.7.peg.1244 or (521003.7.peg.948 and 521003.7.peg.951 and 521003.7.peg.952)

10. L-alanyl-L-threonine transport via ABC system
   L-alanyl-L-threonine [extracellular space] + ATP [cytosol] + Water [cytosol] => ADP [cytosol] + L-alanyl-L-threonine [cytosol] + proton [cytosol] + hydrogenphosphate [cytosol]
   Genes: 521003.7.peg.1244 or (521003.7.peg.948 and 521003.7.peg.951 and 521003.7.peg.952)

11. arbutin transport via PEP:Pyr PTS
   Arbutin [extracellular space] + Phosphoenolpyruvate [cytosol] => Arbutin 6-phosphate [cytosol] + Pyruvate [cytosol]
   Genes: 521003.7.peg.1247 and 521003.7.peg.315

12. L-arginine transport via ABC system, EC 3.6.3.21
   L-arginine [extracellular space] + ATP [cytosol] + Water [cytosol] => ADP [cytosol] + L-arginine [cytosol] + proton [cytosol] + hydrogenphosphate [cytosol]

13. Y+Lat2 Utilized Transport
   L-arginine [extracellular space] + Ornithine [cytosol] <=> L-arginine [cytosol] + Ornithine [extracellular space]
   Genes: 521003.7.54.peg or 521003.7.686.peg or 521003.7.687.peg

14. L-asparagine reversible transport via proton symport
   L-asparagine [extracellular space] + proton [extracellular space] <=> L-asparagine [cytosol] + proton [cytosol]

15. calcium transport via ABC system, EC 3.6.3, 3.6.3.8
   ATP [cytosol] + calcium(2+) [extracellular space] + Water [cytosol] => ADP [cytosol] + calcium(2+) [cytosol] + proton [cytosol] + hydrogenphosphate [cytosol]

16. cadmium transport out via ABC system, EC 3.6.3.3, 3.6.3.46
   ATP [cytosol] + Cadmium [cytosol] + Water [cytosol] => ADP [cytosol] + Cadmium [extracellular space] + proton [cytosol] + hydrogenphosphate [cytosol]
   Genes: 521003.7.peg.138 or 521003.7.peg.174

17. cellobiose transport via PEPPyr PTS
   cellobiose [extracellular space] + Phosphoenolpyruvate [cytosol] => 6-Phospho-beta-D-glucosyl-(1,4)-D-glucose [cytosol] + Pyruvate [cytosol]
   Genes: 521003.7.peg.564 and 521003.7.peg.565 and 521003.7.peg.569

18. L-cysteinylglycine transport via ABC system
   ATP [cytosol] + L-cysteinylglycine [extracellular space] + Water [cytosol] => ADP [cytosol] + L-cysteinylglycine [cytosol] + proton [cytosol] + hydrogenphosphate [cytosol]
   Genes: 521003.7.peg.1244 or (521003.7.peg.948 and 521003.7.peg.951 and 521003.7.peg.952)

19. CO2 Transporter via Diffusion
   Carbon dioxide [extracellular space] <=> Carbon dioxide [cytosol]

20. Cobalt transport via ABC system
   ATP [cytosol] + Co2+ [extracellular space] + Water [cytosol] => ADP [cytosol] + Co2+ [cytosol] + proton [cytosol] + hydrogenphosphate [cytosol]

21. M-diaminopimelic acid ABC transport
   meso-2,6-Diaminoheptanedioate [extracellular space] + ATP [cytosol] + Water [cytosol] => meso-2,6-Diaminoheptanedioate [cytosol] + ADP [cytosol] + proton [cytosol] + hydrogenphosphate [cytosol]

22. Gemcitabine (2,2-difluorodeoxycytidine) Purine nucleoside ABC transporter
   ATP [cytosol] + Gemcitabine [extracellular space] + Water [cytosol] => ADP [cytosol] + Gemcitabine [cytosol] + proton [cytosol] + hydrogenphosphate [cytosol]

23. 2,2-Difluorodeoxyuridine export
   2,2-Difluorodeoxyuridine [cytosol] => 2,2-Difluorodeoxyuridine [extracellular space]

24. D-Lactate Transport via Proton Symport
   proton [extracellular space] + D-lactate [extracellular space] <=> proton [cytosol] + D-lactate [cytosol]

25. ethanol reversible transport via proton symport
   Ethanol [extracellular space] + proton [extracellular space] <=> Ethanol [cytosol] + proton [cytosol]

26. iron (II) transport via ABC system
   ATP [cytosol] + Fe2+ [extracellular space] + Water [cytosol] => ADP [cytosol] + Fe2+ [cytosol] + proton [cytosol] + hydrogenphosphate [cytosol]
   Genes: 521003.7.peg.256 or 521003.7.peg.366

27. iron (III) transport via ABC system, EC 3.6.3.30
   ATP [cytosol] + Fe3+ [extracellular space] + Water [cytosol] => ADP [cytosol] + Fe3+ [cytosol] + proton [cytosol] + hydrogenphosphate [cytosol]

28. formate transport via diffusion
   Formate [extracellular space] <=> Formate [cytosol]

29. D-fructose transport via PEP:Pyr PTS
   D-Fructose [extracellular space] + Phosphoenolpyruvate [cytosol] => D-Fructose 1-phosphate [cytosol] + Pyruvate [cytosol]
   Genes: 521003.7.peg.1247 and 521003.7.peg.63

30. D-galactose transport via ABC system, EC 3.6.3.17
   ATP [cytosol] + D-Galactose [extracellular space] + Water [cytosol] => ADP [cytosol] + D-Galactose [cytosol] + proton [cytosol] + hydrogenphosphate [cytosol]

31. D-glucose transport via ABC system, EC 3.6.3.17
   ATP [cytosol] + D-glucose [extracellular space] + Water [cytosol] => ADP [cytosol] + D-glucose [cytosol] + proton [cytosol] + hydrogenphosphate [cytosol]

32. D-glucose transport via PEP:Pyr PTS
   D-glucose [extracellular space] + Phosphoenolpyruvate [cytosol] => D-Glucose 6-phosphate [cytosol] + Pyruvate [cytosol]
   Genes: (521003.7.peg.1247 and 521003.7.peg.55) or 521003.7.peg.493 or 521003.7.peg.55

33. L-glutamine transport via ABC system, EC 3.6.3.21
   ATP [cytosol] + L-glutamine [extracellular space] + Water [cytosol] => ADP [cytosol] + L-glutamine [cytosol] + proton [cytosol] + hydrogenphosphate [cytosol]
   Genes: 521003.7.1400_26.peg

34. Glycyl-L-asparagine transport via ABC system
   ATP [cytosol] + Glycyl-L-asparagine [extracellular space] + Water [cytosol] => ADP [cytosol] + Glycyl-L-asparagine [cytosol] + proton [cytosol] + hydrogenphosphate [cytosol]
   Genes: 521003.7.peg.1244 or (521003.7.peg.948 and 521003.7.peg.951 and 521003.7.peg.952)

35. Glycyl-L-aspartate transport via ABC system
   ATP [cytosol] + Glycyl-L-aspartate [extracellular space] + Water [cytosol] => ADP [cytosol] + Glycyl-L-aspartate [cytosol] + proton [cytosol] + hydrogenphosphate [cytosol]
   Genes: 521003.7.peg.1244 or (521003.7.peg.948 and 521003.7.peg.951 and 521003.7.peg.952)

36. Glycine betaine transport via ABC system
   ATP [cytosol] + glycine betaine [extracellular space] + Water [cytosol] => ADP [cytosol] + glycine betaine [cytosol] + proton [cytosol] + hydrogenphosphate [cytosol]
   Genes: 521003.7.peg.26 and 521003.7.peg.27

37. Gly-Cys ABC transporter
   ATP [cytosol] + Gly-Cys [extracellular space] + Water [cytosol] => ADP [cytosol] + Gly-Cys [cytosol] + proton [cytosol] + hydrogenphosphate [cytosol]
   Genes: 521003.7.peg.1244 or (521003.7.peg.948 and 521003.7.peg.951 and 521003.7.peg.952)

38. Glycerol Transport via Channel
   Glycerol [cytosol] <=> Glycerol [extracellular space]
   Genes: 521003.7.peg.169

39. Glycyl-L-glutamine transport via ABC system
   ATP [cytosol] + Glycyl-L-glutamine [extracellular space] + Water [cytosol] => ADP [cytosol] + Glycyl-L-glutamine [cytosol] + proton [cytosol] + hydrogenphosphate [cytosol]
   Genes: 521003.7.peg.1244 or (521003.7.peg.948 and 521003.7.peg.951 and 521003.7.peg.952)

40. Glycyl-L-glutamate transport via ABC system
   ATP [cytosol] + Glycyl-L-glutamate [extracellular space] + Water [cytosol] => ADP [cytosol] + Glycyl-L-glutamate [cytosol] + proton [cytosol] + hydrogenphosphate [cytosol]
   Genes: 521003.7.peg.1244 or (521003.7.peg.948 and 521003.7.peg.951 and 521003.7.peg.952)

41. Transport of Glycylleucine by the Apical Pept1 Amino Acid Transporters
   Glycylleucine [extracellular space] + proton [extracellular space] => Glycylleucine [cytosol] + proton [cytosol]
   Genes: 521003.7.peg.1244 or (521003.7.peg.948 and 521003.7.peg.951 and 521003.7.peg.952)

42. Glycyl-L-methionine transport via ABC system
   ATP [cytosol] + Glycyl-L-methionine [extracellular space] + Water [cytosol] => ADP [cytosol] + Glycyl-L-methionine [cytosol] + proton [cytosol] + hydrogenphosphate [cytosol]
   Genes: 521003.7.peg.1244 or (521003.7.peg.948 and 521003.7.peg.951 and 521003.7.peg.952)

43. Glycyl-L-phenylalanine transport via ABC system
   ATP [cytosol] + Glycylphenylalanine [extracellular space] + Water [cytosol] => ADP [cytosol] + Glycylphenylalanine [cytosol] + proton [cytosol] + hydrogenphosphate [cytosol]
   Genes: 521003.7.peg.1244 or (521003.7.peg.948 and 521003.7.peg.951 and 521003.7.peg.952)

44. Glycyl-L-proline transport via ABC system
   ATP [cytosol] + Glycylproline [extracellular space] + Water [cytosol] => ADP [cytosol] + Glycylproline [cytosol] + proton [cytosol] + hydrogenphosphate [cytosol]
   Genes: 521003.7.peg.1244 or (521003.7.peg.948 and 521003.7.peg.951 and 521003.7.peg.952)

45. Glycyl-L-tyrosine transport via ABC system
   ATP [cytosol] + Glycyl-L-tyrosine [extracellular space] + Water [cytosol] => ADP [cytosol] + Glycyl-L-tyrosine [cytosol] + proton [cytosol] + hydrogenphosphate [cytosol]
   Genes: 521003.7.peg.1244 or (521003.7.peg.948 and 521003.7.peg.951 and 521003.7.peg.952)

46. H2O Transport via Diffusion
   Water [extracellular space] <=> Water [cytosol]

47. hydrogen transport
   Hydrogen [cytosol] <=> Hydrogen [extracellular space]

48. Mercury (Hg+2) ABC transporter
   ATP [cytosol] + Water [cytosol] + Hg2+ [cytosol] => ADP [cytosol] + proton [cytosol] + Hg2+ [extracellular space] + hydrogenphosphate [cytosol]
   Genes: 521003.7.peg.138 or 521003.7.peg.174

49. L-histidine reversible transport via proton symport
   proton [extracellular space] + L-histidine [extracellular space] <=> proton [cytosol] + L-histidine [cytosol]

50. H+/K+ Gastric/Non-Gastric P-ATPase And ABC ATPase, EC 3.6.3.10, 3.6.3.12
   ATP [cytosol] + Water [cytosol] + potassium [extracellular space] => ADP [cytosol] + proton [extracellular space] + potassium [cytosol] + hydrogenphosphate [cytosol]
   Genes: 521003.7.peg.587 and 521003.7.peg.588 and 521003.7.peg.589

51. potassium transport via uniport reversible (facilitated diffusion)
   potassium [extracellular space] <=> potassium [cytosol]

52. Hypoxanthine Transport
   Hypoxanthine [extracellular space] <=> Hypoxanthine [cytosol]
   Genes: 521003.7.peg.1147

53. L-isoleucine transport via ABC system
   ATP [cytosol] + Water [cytosol] + L-isoleucine [extracellular space] => ADP [cytosol] + proton [cytosol] + L-isoleucine [cytosol] + hydrogenphosphate [cytosol]
   Genes: 521003.7.1262_24.peg or 521003.7.1263_25.peg or 521003.7.1264_26.peg or 521003.7.1265_23.peg or 521003.7.1266_22.peg

54. L-isoleucine reversible transport via proton symport
   proton [extracellular space] + L-isoleucine [extracellular space] <=> proton [cytosol] + L-isoleucine [cytosol]
   Genes: 521003.7.peg.438

55. L-leucine transport via ABC system
   ATP [cytosol] + Water [cytosol] + L-leucine [extracellular space] => ADP [cytosol] + proton [cytosol] + L-leucine [cytosol] + hydrogenphosphate [cytosol]
   Genes: 521003.7.1262_24.peg or 521003.7.1263_25.peg or 521003.7.1264_26.peg or 521003.7.1265_23.peg or 521003.7.1266_22.peg

56. L-leucine reversible transport via proton symport
   proton [extracellular space] + L-leucine [extracellular space] <=> proton [cytosol] + L-leucine [cytosol]
   Genes: 521003.7.peg.438

57. L-lysine transport via ABC system, EC 3.6.3.21
   ATP [cytosol] + Water [cytosol] + L-lysine [extracellular space] => ADP [cytosol] + proton [cytosol] + L-lysine [cytosol] + hydrogenphosphate [cytosol]

58. L-Lactate Reversible Transport via Proton Symport
   proton [extracellular space] + L-lactate [extracellular space] <=> proton [cytosol] + L-lactate [cytosol]
   Genes: 521003.7.peg.144

59. maltose transport via PEP:Pyr PTS
   Maltose [extracellular space] + Phosphoenolpyruvate [cytosol] => Maltose 6-phosphate [cytosol] + Pyruvate [cytosol]
   Genes: 521003.7.peg.1247 and 521003.7.peg.493

60. mannose transport via ABC transporter
   ATP [cytosol] + Water [cytosol] + D-Mannose [extracellular space] => ADP [cytosol] + proton [cytosol] + D-Mannose [cytosol] + hydrogenphosphate [cytosol]

61. D-mannose transport via PEP:Pyr PTS
   D-Mannose [extracellular space] + Phosphoenolpyruvate [cytosol] => D-Mannose 6-phosphate [cytosol] + Pyruvate [cytosol]
   Genes: (521003.7.peg.111 and 521003.7.peg.113 and 521003.7.peg.114 and 521003.7.peg.115 and 521003.7.peg.1247) or (521003.7.peg.1247 and 521003.7.peg.127 and 521003.7.peg.128) or (521003.7.peg.1247 and 521003.7.peg.395 and 521003.7.peg.396) or (521003.7.peg.1247 and 521003.7.peg.402 and 521003.7.peg.403 and 521003.7.peg.406) or (521003.7.peg.1247 and 521003.7.peg.444 and 521003.7.peg.445 and 521003.7.peg.446) or (521003.7.peg.1247 and 521003.7.peg.615 and 521003.7.peg.616 and 521003.7.peg.617) or (521003.7.peg.1247 and 521003.7.peg.783 and 521003.7.peg.784 and 521003.7.peg.785)

62. L-methionyl-L-alanine transport via ABC system
   ATP [cytosol] + Water [cytosol] + L-methionyl-L-alanine [extracellular space] => ADP [cytosol] + proton [cytosol] + L-methionyl-L-alanine [cytosol] + hydrogenphosphate [cytosol]
   Genes: 521003.7.peg.1244 or (521003.7.peg.948 and 521003.7.peg.951 and 521003.7.peg.952)

63. D-methionine transport via ABC system
   ATP [cytosol] + Water [cytosol] + D-Methionine [extracellular space] => ADP [cytosol] + proton [cytosol] + D-Methionine [cytosol] + hydrogenphosphate [cytosol]
   Genes: 521003.7.peg.1306 and 521003.7.peg.1307

64. L-methionine S-oxide transport via ABC system
   ATP [cytosol] + Water [cytosol] + L-Methionine Sulfoxide [extracellular space] => ADP [cytosol] + proton [cytosol] + L-Methionine Sulfoxide [cytosol] + hydrogenphosphate [cytosol]
   Genes: 521003.7.peg.1306 and 521003.7.peg.1307

65. L-methionine R-oxide transport via ABC system
   ATP [cytosol] + Water [cytosol] + L-methionine-R-sulfoxide [extracellular space] => ADP [cytosol] + proton [cytosol] + L-methionine-R-sulfoxide [cytosol] + hydrogenphosphate [cytosol]
   Genes: 521003.7.peg.1306 and 521003.7.peg.1307

66. L-methionine transport via ABC system
   ATP [cytosol] + Water [cytosol] + L-methionine [extracellular space] => ADP [cytosol] + proton [cytosol] + L-methionine [cytosol] + hydrogenphosphate [cytosol]
   Genes: 521003.7.peg.1306 and 521003.7.peg.1307

67. manganese transport via ABC system, EC 3.6.3.35
   ATP [cytosol] + Water [cytosol] + Mn2+ [extracellular space] => ADP [cytosol] + proton [cytosol] + Mn2+ [cytosol] + hydrogenphosphate [cytosol]

68. Nicotinic acid transport by proton symport reversible
   proton [cytosol] + Nicotinate [cytosol] <=> proton [extracellular space] + Nicotinate [extracellular space]

69. Sodium Proton Antiporter (H:Na Is 1:1)
   proton [extracellular space] + Sodium [cytosol] <=> proton [cytosol] + Sodium [extracellular space]
   Genes: 521003.7.peg.434

70. Transport of Ammonium ion, EC 3.2.1.18
   Ammonium [extracellular space] <=> Ammonium [cytosol]

71. O2 Transport (Diffusion)
   O2 [extracellular space] <=> O2 [cytosol]

72. Lead (Pb+2) ABC transporter
   ATP [cytosol] + Water [cytosol] + Lead [cytosol] => ADP [cytosol] + proton [cytosol] + Lead [extracellular space] + hydrogenphosphate [cytosol]
   Genes: 521003.7.peg.138 or 521003.7.peg.174

73. phosphate transport via ABC system, EC 3.6.3.27
   ATP [cytosol] + Water [cytosol] + hydrogenphosphate [extracellular space] => ADP [cytosol] + proton [cytosol] + 2 hydrogenphosphate [cytosol]
   Genes: 521003.7.peg.1370 or (521003.7.peg.577 and 521003.7.peg.578 and 521003.7.peg.579 and 521003.7.peg.580) or (521003.7.peg.708 and 521003.7.peg.709 and 521003.7.peg.710 and 521003.7.peg.711)

74. Transport of Orthophosphate, EC 3.2.1.18
   proton [extracellular space] + hydrogenphosphate [extracellular space] <=> proton [cytosol] + hydrogenphosphate [cytosol]
   Genes: 521003.7.peg.718

75. Pantothenate sodium symporter
   Sodium [extracellular space] + (R)-Pantothenate [extracellular space] => Sodium [cytosol] + (R)-Pantothenate [cytosol]

76. Diphosphate export via proton symport
   proton [cytosol] + Diphosphate [cytosol] => proton [extracellular space] + Diphosphate [extracellular space]
   Genes: 521003.7.peg.718

77. L-proline transport via ABC system
   ATP [cytosol] + Water [cytosol] + L-proline [extracellular space] => ADP [cytosol] + proton [cytosol] + hydrogenphosphate [cytosol] + L-proline [cytosol]
   Genes: 521003.7.peg.26 and 521003.7.peg.27

78. Transport of Pyridoxal
   Pyridoxal [extracellular space] <=> Pyridoxal [cytosol]

79. riboflavin transport in via proton symport reversible
   proton [extracellular space] + Riboflavin [extracellular space] <=> proton [cytosol] + Riboflavin [cytosol]
   Genes: 521003.7.peg.483

80. D-ribose transport via ABC system, EC 3.6.3.17
   ATP [cytosol] + Water [cytosol] + D-ribose [extracellular space] => ADP [cytosol] + proton [cytosol] + hydrogenphosphate [cytosol] + D-ribose [cytosol]

81. salicin transport via PEP:Pyr PTS
   Phosphoenolpyruvate [cytosol] + Salicin [extracellular space] => Pyruvate [cytosol] + Salicin 6-phosphate [cytosol]
   Genes: 521003.7.peg.1247 and 521003.7.peg.315

82. sulfate transport in via proton symport
   proton [extracellular space] + sulfate [extracellular space] <=> proton [cytosol] + sulfate [cytosol]
   Genes: 521003.7.peg.1331

83. Succinate transport via diffusion
   Succinate [cytosol] <=> Succinate [extracellular space]

84. sucrose transport via PEP:Pyr PTS, EC 2.7.1.69
   Phosphoenolpyruvate [cytosol] + Sucrose [extracellular space] => Pyruvate [cytosol] + Sucrose 6-phosphate [cytosol]
   Genes: 521003.7.peg.1247 and 521003.7.peg.869

85. thiamine transport via ABC system
   ATP [cytosol] + Water [cytosol] + Thiamin [extracellular space] => ADP [cytosol] + proton [cytosol] + hydrogenphosphate [cytosol] + Thiamin [cytosol]
   Genes: 521003.7.369_25.peg or 521003.7.370_43.peg or 521003.7.371_24.peg

86. L-tryptophan reversible transport via proton symport
   proton [extracellular space] + L-tryptophan [extracellular space] <=> proton [cytosol] + L-tryptophan [cytosol]

87. L-tyrosine reversible transport via proton symport
   proton [extracellular space] + L-tyrosine [extracellular space] <=> proton [cytosol] + L-tyrosine [cytosol]

88. uracil transport in via proton symport reversible
   proton [extracellular space] + uracil [extracellular space] <=> proton [cytosol] + uracil [cytosol]
   Genes: 521003.7.peg.178

89. L-valine transport via ABC system
   ATP [cytosol] + Water [cytosol] + L-valine [extracellular space] => ADP [cytosol] + proton [cytosol] + hydrogenphosphate [cytosol] + L-valine [cytosol]
   Genes: 521003.7.1262_24.peg or 521003.7.1263_25.peg or 521003.7.1264_26.peg or 521003.7.1265_23.peg or 521003.7.1266_22.peg

90. L-valine reversible transport via proton symport
   proton [extracellular space] + L-valine [extracellular space] <=> proton [cytosol] + L-valine [cytosol]
   Genes: 521003.7.peg.438

91. zinc transport via ABC system, EC 3.6.3.5
   ATP [cytosol] + Water [cytosol] + Zinc [extracellular space] => ADP [cytosol] + proton [cytosol] + hydrogenphosphate [cytosol] + Zinc [cytosol]

92. Major Facilitator(MFS) TCDB:2.A.1.14.6
   Chloride [extracellular space] <=> Chloride [cytosol]

93. Copper transport via ABC system, EC 3.6.3.4
   ATP [cytosol] + Cu2+ [extracellular space] + Water [cytosol] => ADP [cytosol] + Cu2+ [cytosol] + proton [cytosol] + hydrogenphosphate [cytosol]
   Genes: 521003.7.peg.138 or 521003.7.peg.174

94. Copper export via ATPase, EC 3.6.3, 3.6.3.4
   ATP [cytosol] + Cu2+ [cytosol] + Water [cytosol] => ADP [cytosol] + Cu2+ [extracellular space] + proton [cytosol] + hydrogenphosphate [cytosol]
   Genes: 521003.7.peg.138 or 521003.7.peg.174

95. magnesium transport via ABC system, EC 3.6.3.2
   ATP [cytosol] + Water [cytosol] + magnesium [extracellular space] => ADP [cytosol] + proton [cytosol] + magnesium [cytosol] + hydrogenphosphate [cytosol]

96. magnesium transport in/out via permease (no H+)
   magnesium [cytosol] <=> magnesium [extracellular space]
   Genes: 521003.7.peg.1476